Organism: Spirodela polyrhiza
Source: MapMan bin assignment (MapMan store resource 545)

Genes assigned to this bin (1):
- spipo13g0013300

MapMan bin: Chromatin organisation > histone chaperone activities > CAF1 histone chaperone complex > component CAF1b/FAS2
Identifier: 12.2.1.2
Parent bin: Chromatin organisation > histone chaperone activities > CAF1 histone chaperone complex
